Organism: Neisseria subflava NJ9703
Category: Metabolite Pathway / Metabolic
Propagated by homology from SMP0000815

## Summary
The creation of L-proline in E. coli starts with L-glutamic acid being phosphorylated through an ATP driven glutamate 5-kinase resulting in a L-glutamic acid 5-phosphate. This compound is then reduced through an NADPH driven gamma glutamyl phosphate reductase resulting in the release of a phosphate, an NADP and a L-glutamic gamma-semialdehyde. L-glutamic gamma-semialdehyde is dehydrated spontaneously, resulting in a release of water,hydrogen ion and 1-Pyrroline-5-carboxylic acid. The latter compound is reduced by an NADPH driven pyrroline-5-carboxylate reductase which is then reduced to L-proline. L-proline works as a repressor of the pyrroline-5-carboxylate reductase enzyme and glutamate 5-kinase. Three genetic loci, proA, proB and proC control the biosynthesis of L-proline in E. coli.The pathway begins with a reaction that is catalyzed by γ-glutamyl kinase, which is encoded by proB. Next, NADPH-dependent reduction of γ-glutamyl phosphate to glutamate-5-semialdehyde, occurs through catalyzation by glutamate-5-semialdehyde dehydrogenase, encoded by proA. Following this, both enzymes join together in a multimeric bi-functional enzyme complex called γ-glutamyl kinase-GP-reductase multienzyme complex. This formation is thought to protect the highly labile glutamyl phosphate from the antagonistic nucleophilic and aqueous environment found in the cell. Finally, NADPH-dependent pyrroline-5-carboxylate reductase encoded by proC catalyzes the reduction of pyrroline 5-carboxylate into L-proline. Proline is metabolized in E. coli by returning to the form of L-glutamate, which is then degraded to α-ketoglutarate,which serves as an intermediary of the TCA cycle. Interestingly enough, L-glutamate, the obligate intermediate of the proline degradation pathway, is not able to serve as an outright source of carbon and energy for E. coli, because the rate at which glutamate transport supplies exogenous glutamate is not adequate. The process by which proline is turned into L-glutamate starts with L-proline interacting with ubiquinone through a bifunctional protein putA resulting in an ubiquinol, a hydrogen ion and a 1-pyrroline-5-carboxylic acid. The latter compound is then hydrated spontaneously resulting in a L-glutamic gamma-semialdehyde. This compound is then processed by interacting with water through an NAD driven bifunctional protein putA resulting in a hydrogen ion, NADH and L-glutamic acid.

## Reactions among these elements
1. L-Glutamic γ-semialdehyde <=> 1-Pyrroline-5-carboxylic acid
2. 1-Pyrroline-5-carboxylic acid + Hydrogen Ion + NADPH => NADP + L-Proline; enzyme: pyrroline-5-carboxylate reductase, Pyrroline-5-carboxylate reductase

## Proteins
Gamma-glutamyl phosphate reductase; Pyrroline-5-carboxylate reductase; Kinase

## Genes in the diagram
proA, proC, NEISUBOT_04745, NEISUBOT_03836, NEISUBOT_04527, NEISUBOT_04021, NEISUBOT_03296

## Compounds and other labels in the diagram
1-Pyrroline-5-carboxylic acid; Adenosine diphosphate; Adenosine triphosphate; Amino acid; Hydrogen Ion; L-Glutamic acid; L-Glutamic acid 5-phosphate; L-Glutamic γ-semialdehyde; L-Proline; NAD; NADH; NADP; NADPH; Phosphate; Protein; Ubiquinol-1; Ubiquinone-1; Water

Pathway: Proline Metabolism (SMP0385722, PW394208)